Regulon: gene27062-v1.0-hybrid targets (part 1 of 2)
Species: Fragaria vesca
Database: PlantRegMap
Method: promoter scan with the factor's binding motif, no further support

Genes with the motif in their promoter (2373):
gene00100-v1.0-hybrid, gene00104-v1.0-hybrid, gene00117-v1.0-hybrid, gene00158-v1.0-hybrid, gene00190-v1.0-hybrid, gene00197-v1.0-hybrid, gene00226-v1.0-hybrid, gene00239-v1.0-hybrid, gene00244-v1.0-hybrid, gene00255-v1.0-hybrid, gene00257-v1.0-hybrid, gene00260-v1.0-hybrid, gene00274-v1.0-hybrid, gene00295-v1.0-hybrid, gene00317-v1.0-hybrid, gene00321-v1.0-hybrid, gene00340-v1.0-hybrid, gene00352-v1.0-hybrid, gene00367-v1.0-hybrid, gene00387-v1.0-hybrid, gene00389-v1.0-hybrid, gene00417-v1.0-hybrid, gene00449-v1.0-hybrid, gene00455-v1.0-hybrid, gene00476-v1.0-hybrid,
gene00481-v1.0-hybrid, gene00526-v1.0-hybrid, gene00540-v1.0-hybrid, gene00548-v1.0-hybrid, gene00558-v1.0-hybrid, gene00577-v1.0-hybrid, gene00578-v1.0-hybrid, gene00582-v1.0-hybrid, gene00612-v1.0-hybrid, gene00613-v1.0-hybrid, gene00614-v1.0-hybrid, gene00632-v1.0-hybrid, gene00653-v1.0-hybrid, gene00702-v1.0-hybrid, gene00704-v1.0-hybrid, gene00711-v1.0-hybrid, gene00712-v1.0-hybrid, gene00735-v1.0-hybrid, gene00740-v1.0-hybrid, gene00741-v1.0-hybrid, gene00747-v1.0-hybrid, gene00753-v1.0-hybrid, gene00754-v1.0-hybrid, gene00773-v1.0-hybrid, gene00774-v1.0-hybrid,
gene00780-v1.0-hybrid, gene00781-v1.0-hybrid, gene00792-v1.0-hybrid, gene00793-v1.0-hybrid, gene00822-v1.0-hybrid, gene00826-v1.0-hybrid, gene00848-v1.0-hybrid, gene00849-v1.0-hybrid, gene00852-v1.0-hybrid, gene00864-v1.0-hybrid, gene00873-v1.0-hybrid, gene00890-v1.0-hybrid, gene00903-v1.0-hybrid, gene00915-v1.0-hybrid, gene00916-v1.0-hybrid, gene00945-v1.0-hybrid, gene00946-v1.0-hybrid, gene00953-v1.0-hybrid, gene00965-v1.0-hybrid, gene01008-v1.0-hybrid, gene01042-v1.0-hybrid, gene01057-v1.0-hybrid, gene01100-v1.0-hybrid, gene01115-v1.0-hybrid, gene01144-v1.0-hybrid,
gene01145-v1.0-hybrid, gene01159-v1.0-hybrid, gene01162-v1.0-hybrid, gene01169-v1.0-hybrid, gene01201-v1.0-hybrid, gene01205-v1.0-hybrid, gene01207-v1.0-hybrid, gene01208-v1.0-hybrid, gene01220-v1.0-hybrid, gene01234-v1.0-hybrid, gene01236-v1.0-hybrid, gene01248-v1.0-hybrid, gene01260-v1.0-hybrid, gene01261-v1.0-hybrid, gene01278-v1.0-hybrid, gene01280-v1.0-hybrid, gene01281-v1.0-hybrid, gene01285-v1.0-hybrid, gene01318-v1.0-hybrid, gene01325-v1.0-hybrid, gene01331-v1.0-hybrid, gene01351-v1.0-hybrid, gene01371-v1.0-hybrid, gene01389-v1.0-hybrid, gene01429-v1.0-hybrid,
gene01438-v1.0-hybrid, gene01451-v1.0-hybrid, gene01487-v1.0-hybrid, gene01504-v1.0-hybrid, gene01512-v1.0-hybrid, gene01520-v1.0-hybrid, gene01542-v1.0-hybrid, gene01558-v1.0-hybrid, gene01563-v1.0-hybrid, gene01603-v1.0-hybrid, gene01630-v1.0-hybrid, gene01646-v1.0-hybrid, gene01661-v1.0-hybrid, gene01662-v1.0-hybrid, gene01665-v1.0-hybrid, gene01675-v1.0-hybrid, gene01680-v1.0-hybrid, gene01686-v1.0-hybrid, gene01721-v1.0-hybrid, gene01723-v1.0-hybrid, gene01726-v1.0-hybrid, gene01732-v1.0-hybrid, gene01753-v1.0-hybrid, gene01784-v1.0-hybrid, gene01785-v1.0-hybrid,
gene01828-v1.0-hybrid, gene01835-v1.0-hybrid, gene01856-v1.0-hybrid, gene01861-v1.0-hybrid, gene01871-v1.0-hybrid, gene01908-v1.0-hybrid, gene01911-v1.0-hybrid, gene01919-v1.0-hybrid, gene01920-v1.0-hybrid, gene01932-v1.0-hybrid, gene01942-v1.0-hybrid, gene01943-v1.0-hybrid, gene01959-v1.0-hybrid, gene01972-v1.0-hybrid, gene01974-v1.0-hybrid, gene01978-v1.0-hybrid, gene01982-v1.0-hybrid, gene02021-v1.0-hybrid, gene02033-v1.0-hybrid, gene02049-v1.0-hybrid, gene02055-v1.0-hybrid, gene02056-v1.0-hybrid, gene02068-v1.0-hybrid, gene02076-v1.0-hybrid, gene02105-v1.0-hybrid,
gene02118-v1.0-hybrid, gene02142-v1.0-hybrid, gene02145-v1.0-hybrid, gene02158-v1.0-hybrid, gene02167-v1.0-hybrid, gene02172-v1.0-hybrid, gene02173-v1.0-hybrid, gene02199-v1.0-hybrid, gene02212-v1.0-hybrid, gene02213-v1.0-hybrid, gene02230-v1.0-hybrid, gene02234-v1.0-hybrid, gene02240-v1.0-hybrid, gene02241-v1.0-hybrid, gene02263-v1.0-hybrid, gene02280-v1.0-hybrid, gene02287-v1.0-hybrid, gene02305-v1.0-hybrid, gene02314-v1.0-hybrid, gene02316-v1.0-hybrid, gene02317-v1.0-hybrid, gene02327-v1.0-hybrid, gene02394-v1.0-hybrid, gene02399-v1.0-hybrid, gene02402-v1.0-hybrid,
gene02405-v1.0-hybrid, gene02413-v1.0-hybrid, gene02443-v1.0-hybrid, gene02450-v1.0-hybrid, gene02454-v1.0-hybrid, gene02461-v1.0-hybrid, gene02469-v1.0-hybrid, gene02478-v1.0-hybrid, gene02489-v1.0-hybrid, gene02492-v1.0-hybrid, gene02506-v1.0-hybrid, gene02528-v1.0-hybrid, gene02535-v1.0-hybrid, gene02552-v1.0-hybrid, gene02558-v1.0-hybrid, gene02579-v1.0-hybrid, gene02592-v1.0-hybrid, gene02596-v1.0-hybrid, gene02604-v1.0-hybrid, gene02614-v1.0-hybrid, gene02656-v1.0-hybrid, gene02662-v1.0-hybrid, gene02672-v1.0-hybrid, gene02677-v1.0-hybrid, gene02689-v1.0-hybrid,
gene02690-v1.0-hybrid, gene02716-v1.0-hybrid, gene02719-v1.0-hybrid, gene02731-v1.0-hybrid, gene02782-v1.0-hybrid, gene03004-v1.0-hybrid, gene03038-v1.0-hybrid, gene03061-v1.0-hybrid, gene03097-v1.0-hybrid, gene03098-v1.0-hybrid, gene03117-v1.0-hybrid, gene03131-v1.0-hybrid, gene03133-v1.0-hybrid, gene03140-v1.0-hybrid, gene03151-v1.0-hybrid, gene03167-v1.0-hybrid, gene03169-v1.0-hybrid, gene03181-v1.0-hybrid, gene03191-v1.0-hybrid, gene03212-v1.0-hybrid, gene03264-v1.0-hybrid, gene03291-v1.0-hybrid, gene03292-v1.0-hybrid, gene03300-v1.0-hybrid, gene03309-v1.0-hybrid,
gene03312-v1.0-hybrid, gene03315-v1.0-hybrid, gene03326-v1.0-hybrid, gene03327-v1.0-hybrid, gene03334-v1.0-hybrid, gene03335-v1.0-hybrid, gene03373-v1.0-hybrid, gene03392-v1.0-hybrid, gene03423-v1.0-hybrid, gene03431-v1.0-hybrid, gene03446-v1.0-hybrid, gene03458-v1.0-hybrid, gene03479-v1.0-hybrid, gene03480-v1.0-hybrid, gene03504-v1.0-hybrid, gene03519-v1.0-hybrid, gene03541-v1.0-hybrid, gene03554-v1.0-hybrid, gene03577-v1.0-hybrid, gene03578-v1.0-hybrid, gene03581-v1.0-hybrid, gene03582-v1.0-hybrid, gene03584-v1.0-hybrid, gene03590-v1.0-hybrid, gene03601-v1.0-hybrid,
gene03620-v1.0-hybrid, gene03624-v1.0-hybrid, gene03640-v1.0-hybrid, gene03646-v1.0-hybrid, gene03668-v1.0-hybrid, gene03672-v1.0-hybrid, gene03675-v1.0-hybrid, gene03700-v1.0-hybrid, gene03704-v1.0-hybrid, gene03715-v1.0-hybrid, gene03739-v1.0-hybrid, gene03750-v1.0-hybrid, gene03752-v1.0-hybrid, gene03779-v1.0-hybrid, gene03788-v1.0-hybrid, gene03824-v1.0-hybrid, gene03845-v1.0-hybrid, gene03851-v1.0-hybrid, gene03873-v1.0-hybrid, gene03889-v1.0-hybrid, gene03897-v1.0-hybrid, gene03931-v1.0-hybrid, gene03939-v1.0-hybrid, gene03964-v1.0-hybrid, gene03972-v1.0-hybrid,
gene04165-v1.0-hybrid, gene04256-v1.0-hybrid, gene04271-v1.0-hybrid, gene04272-v1.0-hybrid, gene04283-v1.0-hybrid, gene04284-v1.0-hybrid, gene04335-v1.0-hybrid, gene04337-v1.0-hybrid, gene04344-v1.0-hybrid, gene04353-v1.0-hybrid, gene04358-v1.0-hybrid, gene04364-v1.0-hybrid, gene04379-v1.0-hybrid, gene04387-v1.0-hybrid, gene04418-v1.0-hybrid, gene04453-v1.0-hybrid, gene04457-v1.0-hybrid, gene04464-v1.0-hybrid, gene04479-v1.0-hybrid, gene04500-v1.0-hybrid, gene04524-v1.0-hybrid, gene04525-v1.0-hybrid, gene04541-v1.0-hybrid, gene04556-v1.0-hybrid, gene04559-v1.0-hybrid,
gene04786-v1.0-hybrid, gene04795-v1.0-hybrid, gene04815-v1.0-hybrid, gene04831-v1.0-hybrid, gene04842-v1.0-hybrid, gene04867-v1.0-hybrid, gene04868-v1.0-hybrid, gene04869-v1.0-hybrid, gene04872-v1.0-hybrid, gene04877-v1.0-hybrid, gene04883-v1.0-hybrid, gene04900-v1.0-hybrid, gene04912-v1.0-hybrid, gene04923-v1.0-hybrid, gene04924-v1.0-hybrid, gene04970-v1.0-hybrid, gene04985-v1.0-hybrid, gene04998-v1.0-hybrid, gene05002-v1.0-hybrid, gene05006-v1.0-hybrid, gene05017-v1.0-hybrid, gene05025-v1.0-hybrid, gene05032-v1.0-hybrid, gene05039-v1.0-hybrid, gene05040-v1.0-hybrid,
gene05050-v1.0-hybrid, gene05075-v1.0-hybrid, gene05089-v1.0-hybrid, gene05094-v1.0-hybrid, gene05095-v1.0-hybrid, gene05096-v1.0-hybrid, gene05107-v1.0-hybrid, gene05111-v1.0-hybrid, gene05128-v1.0-hybrid, gene05176-v1.0-hybrid, gene05177-v1.0-hybrid, gene05198-v1.0-hybrid, gene05224-v1.0-hybrid, gene05253-v1.0-hybrid, gene05270-v1.0-hybrid, gene05272-v1.0-hybrid, gene05287-v1.0-hybrid, gene05306-v1.0-hybrid, gene05315-v1.0-hybrid, gene05330-v1.0-hybrid, gene05340-v1.0-hybrid, gene05352-v1.0-hybrid, gene05360-v1.0-hybrid, gene05370-v1.0-hybrid, gene05401-v1.0-hybrid,
gene05464-v1.0-hybrid, gene05499-v1.0-hybrid, gene05500-v1.0-hybrid, gene05510-v1.0-hybrid, gene05530-v1.0-hybrid, gene05549-v1.0-hybrid, gene05550-v1.0-hybrid, gene05602-v1.0-hybrid, gene05624-v1.0-hybrid, gene05638-v1.0-hybrid, gene05646-v1.0-hybrid, gene05668-v1.0-hybrid, gene05670-v1.0-hybrid, gene05700-v1.0-hybrid, gene05704-v1.0-hybrid, gene05705-v1.0-hybrid, gene05743-v1.0-hybrid, gene05753-v1.0-hybrid, gene05754-v1.0-hybrid, gene05768-v1.0-hybrid, gene05770-v1.0-hybrid, gene05785-v1.0-hybrid, gene05786-v1.0-hybrid, gene05792-v1.0-hybrid, gene05805-v1.0-hybrid,
gene05816-v1.0-hybrid, gene05820-v1.0-hybrid, gene05823-v1.0-hybrid, gene05826-v1.0-hybrid, gene05827-v1.0-hybrid, gene05834-v1.0-hybrid, gene05835-v1.0-hybrid, gene05836-v1.0-hybrid, gene05851-v1.0-hybrid, gene05855-v1.0-hybrid, gene05857-v1.0-hybrid, gene05868-v1.0-hybrid, gene05883-v1.0-hybrid, gene05889-v1.0-hybrid, gene05901-v1.0-hybrid, gene05906-v1.0-hybrid, gene05937-v1.0-hybrid, gene05943-v1.0-hybrid, gene05977-v1.0-hybrid, gene05994-v1.0-hybrid, gene06006-v1.0-hybrid, gene06024-v1.0-hybrid, gene06045-v1.0-hybrid, gene06059-v1.0-hybrid, gene06062-v1.0-hybrid,
gene06065-v1.0-hybrid, gene06070-v1.0-hybrid, gene06077-v1.0-hybrid, gene06078-v1.0-hybrid, gene06085-v1.0-hybrid, gene06101-v1.0-hybrid, gene06106-v1.0-hybrid, gene06113-v1.0-hybrid, gene06121-v1.0-hybrid, gene06134-v1.0-hybrid, gene06152-v1.0-hybrid, gene06164-v1.0-hybrid, gene06166-v1.0-hybrid, gene06167-v1.0-hybrid, gene06168-v1.0-hybrid, gene06175-v1.0-hybrid, gene06177-v1.0-hybrid, gene06178-v1.0-hybrid, gene06297-v1.0-hybrid, gene06319-v1.0-hybrid, gene06335-v1.0-hybrid, gene06371-v1.0-hybrid, gene06385-v1.0-hybrid, gene06390-v1.0-hybrid, gene06406-v1.0-hybrid,
gene06410-v1.0-hybrid, gene06425-v1.0-hybrid, gene06427-v1.0-hybrid, gene06433-v1.0-hybrid, gene06457-v1.0-hybrid, gene06477-v1.0-hybrid, gene06509-v1.0-hybrid, gene06514-v1.0-hybrid, gene06523-v1.0-hybrid, gene06560-v1.0-hybrid, gene06561-v1.0-hybrid, gene06567-v1.0-hybrid, gene06568-v1.0-hybrid, gene06569-v1.0-hybrid, gene06577-v1.0-hybrid, gene06578-v1.0-hybrid, gene06590-v1.0-hybrid, gene06603-v1.0-hybrid, gene06623-v1.0-hybrid, gene06625-v1.0-hybrid, gene06633-v1.0-hybrid, gene06636-v1.0-hybrid, gene06637-v1.0-hybrid, gene06682-v1.0-hybrid, gene06689-v1.0-hybrid,
gene06721-v1.0-hybrid, gene06726-v1.0-hybrid, gene06728-v1.0-hybrid, gene06744-v1.0-hybrid, gene06746-v1.0-hybrid, gene06763-v1.0-hybrid, gene06785-v1.0-hybrid, gene06791-v1.0-hybrid, gene06792-v1.0-hybrid, gene06801-v1.0-hybrid, gene06804-v1.0-hybrid, gene06814-v1.0-hybrid, gene06816-v1.0-hybrid, gene06873-v1.0-hybrid, gene06877-v1.0-hybrid, gene06892-v1.0-hybrid, gene06893-v1.0-hybrid, gene06894-v1.0-hybrid, gene06919-v1.0-hybrid, gene07041-v1.0-hybrid, gene07060-v1.0-hybrid, gene07061-v1.0-hybrid, gene07073-v1.0-hybrid, gene07332-v1.0-hybrid, gene07351-v1.0-hybrid,
gene07392-v1.0-hybrid, gene07423-v1.0-hybrid, gene07442-v1.0-hybrid, gene07531-v1.0-hybrid, gene07553-v1.0-hybrid, gene07563-v1.0-hybrid, gene07566-v1.0-hybrid, gene07572-v1.0-hybrid, gene07583-v1.0-hybrid, gene07606-v1.0-hybrid, gene07626-v1.0-hybrid, gene07627-v1.0-hybrid, gene07628-v1.0-hybrid, gene07660-v1.0-hybrid, gene07664-v1.0-hybrid, gene07700-v1.0-hybrid, gene07701-v1.0-hybrid, gene07707-v1.0-hybrid, gene07708-v1.0-hybrid, gene07724-v1.0-hybrid, gene07734-v1.0-hybrid, gene07764-v1.0-hybrid, gene07765-v1.0-hybrid, gene07810-v1.0-hybrid, gene07885-v1.0-hybrid,
gene07890-v1.0-hybrid, gene07891-v1.0-hybrid, gene07898-v1.0-hybrid, gene07915-v1.0-hybrid, gene07919-v1.0-hybrid, gene07928-v1.0-hybrid, gene07929-v1.0-hybrid, gene07937-v1.0-hybrid, gene07961-v1.0-hybrid, gene07994-v1.0-hybrid, gene08019-v1.0-hybrid, gene08022-v1.0-hybrid, gene08024-v1.0-hybrid, gene08048-v1.0-hybrid, gene08058-v1.0-hybrid, gene08107-v1.0-hybrid, gene08126-v1.0-hybrid, gene08130-v1.0-hybrid, gene08171-v1.0-hybrid, gene08172-v1.0-hybrid, gene08186-v1.0-hybrid, gene08194-v1.0-hybrid, gene08195-v1.0-hybrid, gene08214-v1.0-hybrid, gene08217-v1.0-hybrid,
gene08218-v1.0-hybrid, gene08243-v1.0-hybrid, gene08273-v1.0-hybrid, gene08287-v1.0-hybrid, gene08292-v1.0-hybrid, gene08295-v1.0-hybrid, gene08300-v1.0-hybrid, gene08329-v1.0-hybrid, gene08336-v1.0-hybrid, gene08360-v1.0-hybrid, gene08373-v1.0-hybrid, gene08379-v1.0-hybrid, gene08423-v1.0-hybrid, gene08432-v1.0-hybrid, gene08454-v1.0-hybrid, gene08463-v1.0-hybrid, gene08469-v1.0-hybrid, gene08470-v1.0-hybrid, gene08473-v1.0-hybrid, gene08474-v1.0-hybrid, gene08501-v1.0-hybrid, gene08502-v1.0-hybrid, gene08508-v1.0-hybrid, gene08512-v1.0-hybrid, gene08514-v1.0-hybrid,
gene08557-v1.0-hybrid, gene08564-v1.0-hybrid, gene08568-v1.0-hybrid, gene08585-v1.0-hybrid, gene08586-v1.0-hybrid, gene08621-v1.0-hybrid, gene08623-v1.0-hybrid, gene08628-v1.0-hybrid, gene08631-v1.0-hybrid, gene08648-v1.0-hybrid, gene08649-v1.0-hybrid, gene08656-v1.0-hybrid, gene08670-v1.0-hybrid, gene08672-v1.0-hybrid, gene08705-v1.0-hybrid, gene08726-v1.0-hybrid, gene08764-v1.0-hybrid, gene08807-v1.0-hybrid, gene08808-v1.0-hybrid, gene08817-v1.0-hybrid, gene08819-v1.0-hybrid, gene08838-v1.0-hybrid, gene08863-v1.0-hybrid, gene08875-v1.0-hybrid, gene08877-v1.0-hybrid,
gene08895-v1.0-hybrid, gene08897-v1.0-hybrid, gene08986-v1.0-hybrid, gene09016-v1.0-hybrid, gene09036-v1.0-hybrid, gene09055-v1.0-hybrid, gene09056-v1.0-hybrid, gene09098-v1.0-hybrid, gene09110-v1.0-hybrid, gene09111-v1.0-hybrid, gene09112-v1.0-hybrid, gene09122-v1.0-hybrid, gene09143-v1.0-hybrid, gene09145-v1.0-hybrid, gene09148-v1.0-hybrid, gene09156-v1.0-hybrid, gene09186-v1.0-hybrid, gene09188-v1.0-hybrid, gene09201-v1.0-hybrid, gene09235-v1.0-hybrid, gene09248-v1.0-hybrid, gene09249-v1.0-hybrid, gene09254-v1.0-hybrid, gene09255-v1.0-hybrid, gene09290-v1.0-hybrid,
gene09313-v1.0-hybrid, gene09327-v1.0-hybrid, gene09336-v1.0-hybrid, gene09340-v1.0-hybrid, gene09346-v1.0-hybrid, gene09369-v1.0-hybrid, gene09370-v1.0-hybrid, gene09374-v1.0-hybrid, gene09377-v1.0-hybrid, gene09394-v1.0-hybrid, gene09407-v1.0-hybrid, gene09435-v1.0-hybrid, gene09436-v1.0-hybrid, gene09460-v1.0-hybrid, gene09493-v1.0-hybrid, gene09495-v1.0-hybrid, gene09496-v1.0-hybrid, gene09507-v1.0-hybrid, gene09515-v1.0-hybrid, gene09533-v1.0-hybrid, gene09534-v1.0-hybrid, gene09535-v1.0-hybrid, gene09537-v1.0-hybrid, gene09540-v1.0-hybrid, gene09556-v1.0-hybrid,
gene09559-v1.0-hybrid, gene09560-v1.0-hybrid, gene09562-v1.0-hybrid, gene09567-v1.0-hybrid, gene09568-v1.0-hybrid, gene09580-v1.0-hybrid, gene09590-v1.0-hybrid, gene09597-v1.0-hybrid, gene09614-v1.0-hybrid, gene09624-v1.0-hybrid, gene09625-v1.0-hybrid, gene09640-v1.0-hybrid, gene09651-v1.0-hybrid, gene09652-v1.0-hybrid, gene09664-v1.0-hybrid, gene09666-v1.0-hybrid, gene09700-v1.0-hybrid, gene09722-v1.0-hybrid, gene09732-v1.0-hybrid, gene09783-v1.0-hybrid, gene09794-v1.0-hybrid, gene09798-v1.0-hybrid, gene09838-v1.0-hybrid, gene09847-v1.0-hybrid, gene09848-v1.0-hybrid,
gene09898-v1.0-hybrid, gene09899-v1.0-hybrid, gene09918-v1.0-hybrid, gene09922-v1.0-hybrid, gene09931-v1.0-hybrid, gene09932-v1.0-hybrid, gene09944-v1.0-hybrid, gene09945-v1.0-hybrid, gene09981-v1.0-hybrid, gene10013-v1.0-hybrid, gene10014-v1.0-hybrid, gene10033-v1.0-hybrid, gene10034-v1.0-hybrid, gene10058-v1.0-hybrid, gene10062-v1.0-hybrid, gene10077-v1.0-hybrid, gene10115-v1.0-hybrid, gene10146-v1.0-hybrid, gene10153-v1.0-hybrid, gene10168-v1.0-hybrid, gene10175-v1.0-hybrid, gene10183-v1.0-hybrid, gene10202-v1.0-hybrid, gene10204-v1.0-hybrid, gene10241-v1.0-hybrid,
gene10251-v1.0-hybrid, gene10272-v1.0-hybrid, gene10292-v1.0-hybrid, gene10324-v1.0-hybrid, gene10336-v1.0-hybrid, gene10338-v1.0-hybrid, gene10356-v1.0-hybrid, gene10359-v1.0-hybrid, gene10380-v1.0-hybrid, gene10406-v1.0-hybrid, gene10410-v1.0-hybrid, gene10414-v1.0-hybrid, gene10505-v1.0-hybrid, gene10533-v1.0-hybrid, gene10543-v1.0-hybrid, gene10552-v1.0-hybrid, gene10563-v1.0-hybrid, gene10582-v1.0-hybrid, gene10584-v1.0-hybrid, gene10589-v1.0-hybrid, gene10594-v1.0-hybrid, gene10613-v1.0-hybrid, gene10618-v1.0-hybrid, gene10640-v1.0-hybrid, gene10651-v1.0-hybrid,
gene10659-v1.0-hybrid, gene10664-v1.0-hybrid, gene10668-v1.0-hybrid, gene10679-v1.0-hybrid, gene10690-v1.0-hybrid, gene10693-v1.0-hybrid, gene10702-v1.0-hybrid, gene10724-v1.0-hybrid, gene10743-v1.0-hybrid, gene10744-v1.0-hybrid, gene10751-v1.0-hybrid, gene10752-v1.0-hybrid, gene10772-v1.0-hybrid, gene10774-v1.0-hybrid, gene10775-v1.0-hybrid, gene10780-v1.0-hybrid, gene10792-v1.0-hybrid, gene10795-v1.0-hybrid, gene10812-v1.0-hybrid, gene10822-v1.0-hybrid, gene10826-v1.0-hybrid, gene10840-v1.0-hybrid, gene10878-v1.0-hybrid, gene10879-v1.0-hybrid, gene10880-v1.0-hybrid,
gene10892-v1.0-hybrid, gene10893-v1.0-hybrid, gene10926-v1.0-hybrid, gene10944-v1.0-hybrid, gene10970-v1.0-hybrid, gene10986-v1.0-hybrid, gene10992-v1.0-hybrid, gene11000-v1.0-hybrid, gene11001-v1.0-hybrid, gene11006-v1.0-hybrid, gene11012-v1.0-hybrid, gene11013-v1.0-hybrid, gene11018-v1.0-hybrid, gene11032-v1.0-hybrid, gene11033-v1.0-hybrid, gene11035-v1.0-hybrid, gene11039-v1.0-hybrid, gene11095-v1.0-hybrid, gene11119-v1.0-hybrid, gene11133-v1.0-hybrid, gene11137-v1.0-hybrid, gene11140-v1.0-hybrid, gene11164-v1.0-hybrid, gene11175-v1.0-hybrid, gene11197-v1.0-hybrid,
gene11205-v1.0-hybrid, gene11211-v1.0-hybrid, gene11216-v1.0-hybrid, gene11233-v1.0-hybrid, gene11238-v1.0-hybrid, gene11248-v1.0-hybrid, gene11264-v1.0-hybrid, gene11266-v1.0-hybrid, gene11277-v1.0-hybrid, gene11282-v1.0-hybrid, gene11293-v1.0-hybrid, gene11307-v1.0-hybrid, gene11308-v1.0-hybrid, gene11310-v1.0-hybrid, gene11311-v1.0-hybrid, gene11314-v1.0-hybrid, gene11324-v1.0-hybrid, gene11331-v1.0-hybrid, gene11333-v1.0-hybrid, gene11341-v1.0-hybrid, gene11354-v1.0-hybrid, gene11380-v1.0-hybrid, gene11390-v1.0-hybrid, gene11461-v1.0-hybrid, gene11469-v1.0-hybrid,
gene11507-v1.0-hybrid, gene11509-v1.0-hybrid, gene11510-v1.0-hybrid, gene11526-v1.0-hybrid, gene11536-v1.0-hybrid, gene11537-v1.0-hybrid, gene11548-v1.0-hybrid, gene11559-v1.0-hybrid, gene11568-v1.0-hybrid, gene11580-v1.0-hybrid, gene11597-v1.0-hybrid, gene11604-v1.0-hybrid, gene11620-v1.0-hybrid, gene11653-v1.0-hybrid, gene11660-v1.0-hybrid, gene11682-v1.0-hybrid, gene11686-v1.0-hybrid, gene11726-v1.0-hybrid, gene11745-v1.0-hybrid, gene11751-v1.0-hybrid, gene11752-v1.0-hybrid, gene11755-v1.0-hybrid, gene11761-v1.0-hybrid, gene11762-v1.0-hybrid, gene11763-v1.0-hybrid,
gene11776-v1.0-hybrid, gene11779-v1.0-hybrid, gene11781-v1.0-hybrid, gene11789-v1.0-hybrid, gene11798-v1.0-hybrid, gene11799-v1.0-hybrid, gene11806-v1.0-hybrid, gene11829-v1.0-hybrid, gene11830-v1.0-hybrid, gene11837-v1.0-hybrid, gene11843-v1.0-hybrid, gene11848-v1.0-hybrid, gene11855-v1.0-hybrid, gene11861-v1.0-hybrid, gene11903-v1.0-hybrid, gene11913-v1.0-hybrid, gene11945-v1.0-hybrid, gene11966-v1.0-hybrid, gene11973-v1.0-hybrid, gene11995-v1.0-hybrid, gene11996-v1.0-hybrid, gene12012-v1.0-hybrid, gene12016-v1.0-hybrid, gene12019-v1.0-hybrid, gene12022-v1.0-hybrid,
gene12036-v1.0-hybrid, gene12052-v1.0-hybrid, gene12053-v1.0-hybrid, gene12069-v1.0-hybrid, gene12072-v1.0-hybrid, gene12095-v1.0-hybrid, gene12096-v1.0-hybrid, gene12113-v1.0-hybrid, gene12143-v1.0-hybrid, gene12177-v1.0-hybrid, gene12197-v1.0-hybrid, gene12198-v1.0-hybrid, gene12231-v1.0-hybrid, gene12272-v1.0-hybrid, gene12284-v1.0-hybrid, gene12285-v1.0-hybrid, gene12286-v1.0-hybrid, gene12299-v1.0-hybrid, gene12310-v1.0-hybrid, gene12319-v1.0-hybrid, gene12329-v1.0-hybrid, gene12343-v1.0-hybrid, gene12365-v1.0-hybrid, gene12367-v1.0-hybrid, gene12371-v1.0-hybrid,
gene12426-v1.0-hybrid, gene12438-v1.0-hybrid, gene12449-v1.0-hybrid, gene12452-v1.0-hybrid, gene12455-v1.0-hybrid, gene12473-v1.0-hybrid, gene12502-v1.0-hybrid, gene12504-v1.0-hybrid, gene12507-v1.0-hybrid, gene12525-v1.0-hybrid, gene12536-v1.0-hybrid, gene12540-v1.0-hybrid, gene12571-v1.0-hybrid, gene12596-v1.0-hybrid, gene12630-v1.0-hybrid, gene12648-v1.0-hybrid, gene12669-v1.0-hybrid, gene12670-v1.0-hybrid, gene12678-v1.0-hybrid, gene12704-v1.0-hybrid, gene12705-v1.0-hybrid, gene12723-v1.0-hybrid, gene12741-v1.0-hybrid, gene12762-v1.0-hybrid, gene12763-v1.0-hybrid,
gene12776-v1.0-hybrid, gene12781-v1.0-hybrid, gene12790-v1.0-hybrid, gene12829-v1.0-hybrid, gene12838-v1.0-hybrid, gene12863-v1.0-hybrid, gene12864-v1.0-hybrid, gene12880-v1.0-hybrid, gene12922-v1.0-hybrid, gene12923-v1.0-hybrid, gene12928-v1.0-hybrid, gene12932-v1.0-hybrid, gene12934-v1.0-hybrid, gene12944-v1.0-hybrid, gene12980-v1.0-hybrid, gene12990-v1.0-hybrid, gene13002-v1.0-hybrid, gene13010-v1.0-hybrid, gene13031-v1.0-hybrid, gene13037-v1.0-hybrid, gene13142-v1.0-hybrid, gene13146-v1.0-hybrid, gene13180-v1.0-hybrid, gene13246-v1.0-hybrid, gene13252-v1.0-hybrid,
gene13257-v1.0-hybrid, gene13264-v1.0-hybrid, gene13284-v1.0-hybrid, gene13302-v1.0-hybrid, gene13318-v1.0-hybrid, gene13327-v1.0-hybrid, gene13333-v1.0-hybrid, gene13341-v1.0-hybrid, gene13351-v1.0-hybrid, gene13366-v1.0-hybrid, gene13371-v1.0-hybrid, gene13385-v1.0-hybrid, gene13386-v1.0-hybrid, gene13388-v1.0-hybrid, gene13394-v1.0-hybrid, gene13412-v1.0-hybrid, gene13432-v1.0-hybrid, gene13466-v1.0-hybrid, gene13476-v1.0-hybrid, gene13528-v1.0-hybrid, gene13539-v1.0-hybrid, gene13545-v1.0-hybrid, gene13555-v1.0-hybrid, gene13561-v1.0-hybrid, gene13569-v1.0-hybrid,
gene13575-v1.0-hybrid, gene13576-v1.0-hybrid, gene13579-v1.0-hybrid, gene13588-v1.0-hybrid, gene13593-v1.0-hybrid, gene13594-v1.0-hybrid, gene13595-v1.0-hybrid, gene13609-v1.0-hybrid, gene13610-v1.0-hybrid, gene13636-v1.0-hybrid, gene13661-v1.0-hybrid, gene13679-v1.0-hybrid, gene13696-v1.0-hybrid, gene13698-v1.0-hybrid, gene13703-v1.0-hybrid, gene13704-v1.0-hybrid, gene13729-v1.0-hybrid, gene13730-v1.0-hybrid, gene13734-v1.0-hybrid, gene13739-v1.0-hybrid, gene13776-v1.0-hybrid, gene13800-v1.0-hybrid, gene13801-v1.0-hybrid, gene13846-v1.0-hybrid, gene13847-v1.0-hybrid,
gene13849-v1.0-hybrid, gene13867-v1.0-hybrid, gene13872-v1.0-hybrid, gene13877-v1.0-hybrid, gene13910-v1.0-hybrid, gene13920-v1.0-hybrid, gene13939-v1.0-hybrid, gene13952-v1.0-hybrid, gene14005-v1.0-hybrid, gene14006-v1.0-hybrid, gene14029-v1.0-hybrid, gene14032-v1.0-hybrid, gene14038-v1.0-hybrid, gene14039-v1.0-hybrid, gene14040-v1.0-hybrid, gene14042-v1.0-hybrid, gene14074-v1.0-hybrid, gene14085-v1.0-hybrid, gene14091-v1.0-hybrid, gene14093-v1.0-hybrid, gene14102-v1.0-hybrid, gene14116-v1.0-hybrid, gene14126-v1.0-hybrid, gene14127-v1.0-hybrid, gene14182-v1.0-hybrid,
gene14199-v1.0-hybrid, gene14229-v1.0-hybrid, gene14239-v1.0-hybrid, gene14240-v1.0-hybrid, gene14254-v1.0-hybrid, gene14257-v1.0-hybrid, gene14259-v1.0-hybrid, gene14262-v1.0-hybrid, gene14272-v1.0-hybrid, gene14274-v1.0-hybrid, gene14294-v1.0-hybrid, gene14301-v1.0-hybrid, gene14312-v1.0-hybrid, gene14325-v1.0-hybrid, gene14391-v1.0-hybrid, gene14405-v1.0-hybrid, gene14417-v1.0-hybrid, gene14436-v1.0-hybrid, gene14441-v1.0-hybrid, gene14446-v1.0-hybrid, gene14450-v1.0-hybrid, gene14460-v1.0-hybrid, gene14461-v1.0-hybrid, gene14471-v1.0-hybrid, gene14487-v1.0-hybrid,
gene14488-v1.0-hybrid, gene14491-v1.0-hybrid, gene14522-v1.0-hybrid, gene14570-v1.0-hybrid, gene14591-v1.0-hybrid, gene14606-v1.0-hybrid, gene14636-v1.0-hybrid, gene14638-v1.0-hybrid, gene14665-v1.0-hybrid, gene14667-v1.0-hybrid, gene14668-v1.0-hybrid, gene14670-v1.0-hybrid, gene14707-v1.0-hybrid, gene14721-v1.0-hybrid, gene14728-v1.0-hybrid, gene14750-v1.0-hybrid, gene14762-v1.0-hybrid, gene14785-v1.0-hybrid, gene14794-v1.0-hybrid, gene14801-v1.0-hybrid, gene14813-v1.0-hybrid, gene14842-v1.0-hybrid, gene14856-v1.0-hybrid, gene14860-v1.0-hybrid, gene14864-v1.0-hybrid,
gene14874-v1.0-hybrid, gene14895-v1.0-hybrid, gene14932-v1.0-hybrid, gene14933-v1.0-hybrid, gene14941-v1.0-hybrid, gene14969-v1.0-hybrid, gene14998-v1.0-hybrid, gene15019-v1.0-hybrid, gene15046-v1.0-hybrid, gene15049-v1.0-hybrid, gene15077-v1.0-hybrid, gene15114-v1.0-hybrid, gene15120-v1.0-hybrid, gene15130-v1.0-hybrid, gene15154-v1.0-hybrid, gene15157-v1.0-hybrid, gene15163-v1.0-hybrid, gene15166-v1.0-hybrid, gene15223-v1.0-hybrid, gene15225-v1.0-hybrid, gene15227-v1.0-hybrid, gene15248-v1.0-hybrid, gene15260-v1.0-hybrid, gene15263-v1.0-hybrid, gene15287-v1.0-hybrid,
gene15300-v1.0-hybrid, gene15310-v1.0-hybrid, gene15321-v1.0-hybrid, gene15326-v1.0-hybrid, gene15334-v1.0-hybrid, gene15342-v1.0-hybrid, gene15356-v1.0-hybrid, gene15361-v1.0-hybrid, gene15373-v1.0-hybrid, gene15379-v1.0-hybrid, gene15399-v1.0-hybrid, gene15419-v1.0-hybrid, gene15420-v1.0-hybrid, gene15429-v1.0-hybrid, gene15432-v1.0-hybrid, gene15433-v1.0-hybrid, gene15451-v1.0-hybrid, gene15525-v1.0-hybrid, gene15559-v1.0-hybrid, gene15619-v1.0-hybrid, gene15681-v1.0-hybrid, gene15709-v1.0-hybrid, gene15721-v1.0-hybrid, gene15724-v1.0-hybrid, gene15738-v1.0-hybrid,
gene15739-v1.0-hybrid, gene15745-v1.0-hybrid, gene15746-v1.0-hybrid, gene15751-v1.0-hybrid, gene15755-v1.0-hybrid, gene15759-v1.0-hybrid, gene15764-v1.0-hybrid, gene15771-v1.0-hybrid, gene15815-v1.0-hybrid, gene15816-v1.0-hybrid, gene15829-v1.0-hybrid, gene15841-v1.0-hybrid, gene15844-v1.0-hybrid, gene15892-v1.0-hybrid, gene15907-v1.0-hybrid, gene15917-v1.0-hybrid, gene15932-v1.0-hybrid, gene15941-v1.0-hybrid, gene15942-v1.0-hybrid, gene15959-v1.0-hybrid, gene15976-v1.0-hybrid, gene15992-v1.0-hybrid, gene15993-v1.0-hybrid, gene15995-v1.0-hybrid, gene16010-v1.0-hybrid,
gene16018-v1.0-hybrid, gene16040-v1.0-hybrid, gene16061-v1.0-hybrid, gene16076-v1.0-hybrid, gene16144-v1.0-hybrid, gene16159-v1.0-hybrid, gene16174-v1.0-hybrid, gene16218-v1.0-hybrid, gene16227-v1.0-hybrid, gene16237-v1.0-hybrid, gene16299-v1.0-hybrid, gene16327-v1.0-hybrid, gene16355-v1.0-hybrid, gene16358-v1.0-hybrid, gene16361-v1.0-hybrid, gene16381-v1.0-hybrid, gene16382-v1.0-hybrid, gene16408-v1.0-hybrid, gene16413-v1.0-hybrid, gene16414-v1.0-hybrid, gene16433-v1.0-hybrid, gene16453-v1.0-hybrid, gene16466-v1.0-hybrid, gene16483-v1.0-hybrid, gene16487-v1.0-hybrid,
gene16488-v1.0-hybrid, gene16498-v1.0-hybrid, gene16500-v1.0-hybrid, gene16506-v1.0-hybrid, gene16508-v1.0-hybrid, gene16509-v1.0-hybrid, gene16524-v1.0-hybrid, gene16573-v1.0-hybrid, gene16582-v1.0-hybrid, gene16621-v1.0-hybrid, gene16624-v1.0-hybrid, gene16685-v1.0-hybrid, gene16687-v1.0-hybrid, gene16694-v1.0-hybrid, gene16701-v1.0-hybrid, gene16702-v1.0-hybrid, gene16717-v1.0-hybrid, gene16733-v1.0-hybrid, gene16762-v1.0-hybrid, gene16794-v1.0-hybrid, gene16800-v1.0-hybrid, gene16816-v1.0-hybrid, gene16817-v1.0-hybrid, gene16834-v1.0-hybrid, gene16837-v1.0-hybrid,
gene16844-v1.0-hybrid, gene16859-v1.0-hybrid, gene16902-v1.0-hybrid, gene16905-v1.0-hybrid, gene16915-v1.0-hybrid, gene16923-v1.0-hybrid, gene16924-v1.0-hybrid, gene16926-v1.0-hybrid, gene16961-v1.0-hybrid, gene16966-v1.0-hybrid, gene16982-v1.0-hybrid, gene16996-v1.0-hybrid, gene17000-v1.0-hybrid, gene17005-v1.0-hybrid, gene17041-v1.0-hybrid, gene17060-v1.0-hybrid, gene17062-v1.0-hybrid, gene17078-v1.0-hybrid, gene17086-v1.0-hybrid, gene17091-v1.0-hybrid, gene17095-v1.0-hybrid, gene17097-v1.0-hybrid, gene17149-v1.0-hybrid, gene17162-v1.0-hybrid, gene17168-v1.0-hybrid,
gene17169-v1.0-hybrid, gene17185-v1.0-hybrid, gene17187-v1.0-hybrid, gene17196-v1.0-hybrid, gene17214-v1.0-hybrid, gene17225-v1.0-hybrid, gene17246-v1.0-hybrid, gene17275-v1.0-hybrid, gene17280-v1.0-hybrid, gene17283-v1.0-hybrid, gene17285-v1.0-hybrid, gene17293-v1.0-hybrid, gene17313-v1.0-hybrid, gene17327-v1.0-hybrid, gene17354-v1.0-hybrid, gene17366-v1.0-hybrid, gene17383-v1.0-hybrid, gene17430-v1.0-hybrid, gene17431-v1.0-hybrid, gene17437-v1.0-hybrid, gene17477-v1.0-hybrid, gene17498-v1.0-hybrid, gene17504-v1.0-hybrid, gene17509-v1.0-hybrid, gene17566-v1.0-hybrid
